Pathway: beta-Lactam resistance - Microbacterium caowuchunii
KEGG pathway mcaw01501
Organism: Microbacterium caowuchunii (Prokaryotes > Bacteria > Actinomycetota > Microbacterium)
Genes are placed on KEGG's reference pathway by orthology. The organism may not use every step.
Class: Human Diseases > Drug resistance: antimicrobial

The beta-lactam antibiotics are the most widely used group of antibiotics, which exert their effect by interfering with the structural crosslinking of peptidoglycans in bacterial cell walls. Over the past decades, a rapid increase in the number of beta-lactam-resistant clinical isolates is observed. Bacterial resistance to beta-lactam antibiotics can be achieved by any of the following strategies: producing inactivating enzymes called beta-lactamases, altering the beta-lactam targets of penicillin-binding proteins (PBPs), reducing transport of beta-lactams into the periplasmic space via changes in porins, and using the mechanisms for exclusion of beta-lactams by way of efflux pumps. Resistance may result from intrinsic properties of organisms, through gene mutations, and through plasmid- and transposon-specified genes.

Interactions and regulation (reference wiring, genes placed by orthology):
- Key: -> activation, -| inhibition, => induced expression, =| repressed expression, --- binding, -+- dissociation, ..> indirect effect, -/- lost interaction, ... state change.
- F6J84_14415 [penP] -| beta-Lactam antibiotics
- beta-Lactam antibiotics -| F6J84_09465 [ftsI]
- beta-Lactam antibiotics -> F6J84_05580 [oppA] group (F6J84_05580 [oppA], F6J84_05585 [oppB], F6J84_05590 [oppC], F6J84_05595 [oppF]) (indirect effect)
- F6J84_05580 [oppA] group -> F6J84_00915 [nagZ] (indirect effect)

Genes:
- F6J84_00915: glycoside hydrolase family 3 protein [K01207; EC 3.2.1.52]
- F6J84_05580: ABC transporter substrate-binding protein [K15580]
- F6J84_05585: ABC transporter permease [K15581]
- F6J84_05590: ABC transporter permease [K15582]
- F6J84_05595: ABC transporter ATP-binding protein [K10823, K15583]
- F6J84_14415: serine hydrolase [K17836; EC 3.5.2.6]
- F6J84_09465: penicillin-binding protein 2 [K03587; EC 3.4.16.4]
